AGORA2 Bacteroides fragilis str DS 208: Folate metabolism
Organism: Bacteroides fragilis str DS 208
24 reactions and 21 genes.

1. 4-amino-4-deoxychorismate synthase, EC 2.6.1.85
   chorismate + L-glutamine → 4-amino-4-deoxychorismate + L-glutamate  (cytosol)
   Genes: M072_RS09100 or M072_RS09100 or M072_RS0120380

2. 4-aminobenzoate synthase, EC 4.1.3.38
   4-amino-4-deoxychorismate → 4-Aminobenzoate + H+ + Pyruvate  (cytosol)
   Genes: M072_RS0120385

3. dihydropteroate synthase, EC 2.5.1.15
   2-Amino-4-hydroxy-6-hydroxymethyl-7,8-dihydropteridine + 4-Aminobenzoate → Dihydropteroate + H2O  (cytosol)
   Genes: M072_RS18250

4. dihydrofolate synthase, EC 6.3.2.12
   ATP + Dihydropteroate + L-glutamate → ADP + 7,8-Dihydrofolate + H+ + phosphate  (cytosol)
   Genes: M072_RS08295 and M072_RS08295

5. dihydrofolate reductase, EC 1.5.1.3
   7,8-Dihydrofolate + NADP+ ⇌ Folate + NADPH  (cytosol)
   Genes: M072_RS01685 or M072_RS04995 or M072_RS09420

6. Dihydrofolate Reductase, EC 1.5.1.3
   7,8-Dihydrofolate + H+ + NADPH ⇌ NADP+ + 5,6,7,8-Tetrahydrofolate  (cytosol)
   Genes: M072_RS04995 or M072_RS01685 or M072_RS09420

7. TetrahydrofolateL-glutamate gamma-ligase (ADP-forming), EC 6.3.2.17
   ATP + L-glutamate + 5,6,7,8-Tetrahydrofolate → ADP + H+ + phosphate + Tetrahydrofolyl-[Glu](2)  (cytosol)
   Genes: M072_RS08295 and M072_RS08295

8. Formate-Tetrahydrofolate Ligase, EC 6.3.2.17
   ATP + Formate + 5,6,7,8-Tetrahydrofolate → 10-Formyltetrahydrofolate + ADP + phosphate  (cytosol)
   Genes: M072_RS11085

9. Folylpolyglutamate Synthetase (10Fthf), EC 6.3.2.17
   10-Formyltetrahydrofolate + ATP + 4 L-glutamate → 10-formyltetrahydrofolate-[Glu](5) + ADP + 3 H2O + H+ + phosphate  (cytosol)
   Genes: M072_RS08295 and M072_RS08295

10. Methenyltetrahydrofolate Cyclohydrolase, EC 3.5.4.9
   H2O + 5,10-Methenyltetrahydrofolate ⇌ 10-Formyltetrahydrofolate + H+  (cytosol)
   Genes: M072_RS11085 or (M072_RS07125 and M072_RS07125)

11. Glutamate formiminotransferase (EC 2.1.2.5) @ Glutamate formyltransferase
   5-Formiminotetrahydrofolate + L-glutamate ⇌ N-Formimidoyl-L-glutamate + H+ + 5,6,7,8-Tetrahydrofolate  (cytosol)
   Genes: M072_RS03050

12. dihydropteroate synthase, EC 2.5.1.15
   2-Amino-4-hydroxy-6-hydroxymethyl-7,8-dihydropteridine diphosphate + 4-Aminobenzoate → Dihydropteroate + Diphosphate  (cytosol)
   Genes: M072_RS18250

13. alkaline phosphatase (Dihydroneopterin), EC 3.1.3.1
   7,8-dihydroneopterin 3-triphosphate(4-) + 3 H2O → Dihydroneopterin + 2 H+ + 3 phosphate  (cytosol)
   Genes: M072_RS18145 or M072_RS15725

14. dihydroneopterin aldolase, EC 4.1.2.25
   Dihydroneopterin → 2-Amino-4-hydroxy-6-hydroxymethyl-7,8-dihydropteridine + glycolaldehyde  (cytosol)
   Genes: M072_RS04530

15. 2-amino-4-hydroxy-6-hydroxymethyldihydropteridine diphosphokinase, EC 2.7.6.3
   2-Amino-4-hydroxy-6-hydroxymethyl-7,8-dihydropteridine + ATP → 2-Amino-4-hydroxy-6-hydroxymethyl-7,8-dihydropteridine diphosphate + AMP + H+  (cytosol)
   Genes: M072_RS0120370 or M072_RS19730

16. Meso-diaminopimelate D-dehydrogenase, EC 1.4.1.16
   meso-2,6-Diaminoheptanedioate + H2O + NADP+ ⇌ H+ + L-2-Amino-6-oxopimelate + NADPH + Ammonium  (cytosol)
   Genes: M072_RS05215

17. Formiminotetrahydrofolate Cyclodeaminase (Ec 4.3.1.4), EC 3.2.1.18
   5-Formiminotetrahydrofolate + 2 H+ ⇌ 5,10-Methenyltetrahydrofolate + Ammonium  (cytosol)
   Genes: M072_RS03060

18. Methylenetetrahydrofolate Dehydrogenase (NADP), EC 1.5.1.5
   5,10-Methylenetetrahydrofolate + NADP+ ⇌ 5,10-Methenyltetrahydrofolate + NADPH  (cytosol)
   Genes: M072_RS07125 and M072_RS07125

19. 5-Formethyltetrahydrofolate Cyclo-Ligase, EC 6.3.3.2
   5-formyltetrahydrofolate(2-) + ATP → ADP + 5,10-Methenyltetrahydrofolate + phosphate  (cytosol)
   Genes: M072_RS0120010

20. methylenetetrahydrofolate reductase NADPH2, EC 1.5.1.20
   5-Methyltetrahydrofolate + NADP+ ⇌ 2 H+ + 5,10-Methylenetetrahydrofolate + NADPH  (cytosol)
   Genes: M072_RS00220

21. GTP 7, 8-8, 9-Dihydrolase, EC 3.5.4.16
   GTP + H2O → Formamidopyrimidine nucleoside triphosphate  (cytosol)
   Genes: M072_RS04125

22. Formamidopyrimidine Nucleoside Triphosphate 7, 8-8, 9-Dihydrolase, EC 3.5.4.16
   Formamidopyrimidine nucleoside triphosphate + H2O → 2,5-Diaminopyrimidine nucleoside triphosphate + Formate + H+  (cytosol)
   Genes: M072_RS04125

23. GTP 7, 8-8, 9-Dihydrolase, EC 3.5.4.16
   2,5-Diaminopyrimidine nucleoside triphosphate → 2,5-Diamino-6-(5-triphosphoryl-3,4-trihydroxy-2-oxopentyl)- amino-4-oxopyrimidine  (cytosol)
   Genes: M072_RS04125

24. 2-Amino-4-Hydroxy-6- (Erythro-1, 2, 3-Trihydroxypropyl) Dihydropteridine Triphosphate 7, 8-8, 9-Dihydrolase, EC 3.5.4.16
   7,8-dihydroneopterin 3-triphosphate(4-) + H2O → 2,5-Diamino-6-(5-triphosphoryl-3,4-trihydroxy-2-oxopentyl)- amino-4-oxopyrimidine  (cytosol)
   Genes: M072_RS04125

Genes: M072_RS0120385, M072_RS09100, M072_RS0120380, M072_RS18145, M072_RS15725, M072_RS05215, M072_RS01685, M072_RS04995, M072_RS09420, M072_RS08295, M072_RS04530, M072_RS18250, M072_RS03060, M072_RS0120010, M072_RS11085, M072_RS03050, M072_RS0120370, M072_RS19730, M072_RS00220, M072_RS07125, M072_RS04125